Organism: Hansenula anomala. Proteins placed by automatic annotation (unreviewed entries).

Sub-pathway: alpha-D-mannose 1-phosphate from D-fructose 6-phosphate
Step 1 of 2: mannose-6-phosphate isomerase (EC 5.3.1.8). Genes: WICANDRAFT_51164 (A0A1E3P6S9)
  D-mannose 6-phosphate = D-fructose 6-phosphate [RHEA:12356]
Step 2 of 2: phosphomannomutase (EC 5.4.2.8). Genes: WICANDRAFT_36445 (A0A1E3NVH0), WICANDRAFT_29993 (A0A1E3P4G4)
  alpha-D-mannose 1-phosphate = D-mannose 6-phosphate [RHEA:11140]

Sub-pathway: GDP-alpha-D-mannose from alpha-D-mannose 1-phosphate (GTP route)
Step 1 of 1: mannose-1-phosphate guanylyltransferase (EC 2.7.7.13). Genes: WICANDRAFT_31237 (A0A1E3P3Z4)
  alpha-D-mannose 1-phosphate + GTP + H(+) = GDP-alpha-D-mannose + diphosphate [RHEA:15229]

Pathway: GDP-alpha-D-mannose biosynthesis (nucleotide-sugar biosynthesis) in Hansenula anomala.
